Isoleucine, leucine, valine biosynthesis in Methanothrix soehngenii GP6

Genome GCF_000204415.1 (Euryarchaeota); 10 of 11 orthologous groups present.

- IlvA, Threonine deaminase (COG1171; EC 4.3.1.19): MCON_RS01370 (WP_013718261.1, 403 aa)
  L-threonine = 2-oxobutanoate + NH4(+)
- IlvB, Acetolactate synthase large subunit (COG0028; EC 2.2.1.6): MCON_RS01755 (WP_013718331.1, 599 aa), MCON_RS11980 (WP_013720220.1, 186 aa)
  2 pyruvate + H(+) = (2S)-2-acetolactate + CO2
- IlvH, Acetolactate synthase small subunit (COG0440; EC 2.2.1.6): MCON_RS01760 (WP_013718332.1, 163 aa)
  2 pyruvate + H(+) = (2S)-2-acetolactate + CO2
- IlvC, Ketol-acid reductoisomerase (COG0059; EC 1.1.1.86): MCON_RS01765 (WP_202795837.1, 330 aa)
  (1) (2R)-2,3-dihydroxy-3-methylbutanoate + NADP(+) = (2S)-2-acetolactate + NADPH + H(+). (2) (2R,3R)-2,3-dihydroxy-3-methylpentanoate + NADP(+) = (S)-2-ethyl-2-hydroxy-3-oxobutanoate + NADPH + H(+)
- IlvD, Dihydroxyacid dehydratase (COG0129; EC 4.2.1.9): MCON_RS04955 (WP_013718922.1, 551 aa)
  (2R)-2,3-dihydroxy-3-methylbutanoate = 3-methyl-2-oxobutanoate + H2O
- LeuA, Isopropylmalate synthase (COG0119; EC 2.3.3.13): MCON_RS01750 (WP_048131675.1, 507 aa), MCON_RS10545 (WP_013719956.1, 518 aa), MCON_RS11020 (WP_013720042.1, 394 aa)
  3-methyl-2-oxobutanoate + acetyl-CoA + H2O = (2S)-2-isopropylmalate + CoA + H(+)
- LeuC, 3-isopropylmalate dehydratase large subunit (COG0065; EC 4.2.1.33): MCON_RS01895 (WP_013718360.1, 415 aa), MCON_RS05655 (WP_013719058.1, 429 aa)
  (2R,3S)-3-isopropylmalate = (2S)-2-isopropylmalate
- LeuD, 3-isopropylmalate dehydratase small subunit (COG0066; EC 4.2.1.33): MCON_RS05440 (WP_013719019.1, 164 aa), MCON_RS08260 (WP_269798787.1, 198 aa)
  (2R,3S)-3-isopropylmalate = (2S)-2-isopropylmalate
- IlvE, Branched-chain amino acid aminotransferase (COG0115; EC 2.6.1.42): MCON_RS09785 (WP_013719818.1, 288 aa)
  L-leucine + 2-oxoglutarate = 4-methyl-2-oxopentanoate + L-glutamate
- AspB, Alanine aminotransferase (COG0436; EC 2.6.1.2): MCON_RS03325 (WP_013718630.1, 402 aa), MCON_RS09730 (WP_013719809.1, 378 aa), MCON_RS09795 (WP_013719820.1, 378 aa), MCON_RS10280 (WP_013719904.1, 383 aa), MCON_RS11790 (WP_013720188.1, 367 aa), MCON_RS13175 (WP_013720438.1, 430 aa)
  L-alanine + 2-oxoglutarate = pyruvate + L-glutamate
Not found in this genome: TyrB (COG1448)
